Protein modification > phosphorylation > protein aspartate phosphatase superfamily > FCP phosphatase families > subcluster G phosphatase
Carica papaya, MapMan bin assignment (PLAZA 5.0)

Identifier: 18.4.26.1.4
Parent bin: Protein modification > phosphorylation > protein aspartate phosphatase superfamily > FCP phosphatase families

Genes assigned to this bin (2):
- Cpa.g.sc12.165
- Cpa.g.sc12.167
